LPS core biosynthesis in Akkermansia muciniphila ATCC BAA-835

Class: Bacterial outer membrane biogenesis. Proteins placed by automatic annotation (unreviewed entries).

Member: lipid IVA 3-deoxy-D-manno-octulosonic acid transferase (EC 2.4.99.12). Genes: Amuc_0474 (B2UNU2)
  lipid IVA (E. coli) + CMP-3-deoxy-beta-D-manno-octulosonate = alpha-Kdo-(2->6)-lipid IVA (E. coli) + CMP + H(+) [RHEA:28066]
